A KEGG organism pathway
Organism: Clostridium argentinense (Prokaryotes > Bacteria > Clostridia > Clostridium)
Genes are placed on KEGG's reference pathway by orthology. The organism may not use every step.

Reactions
  D-Glucose 1-phosphate => UDP-glucose. UTP + D-Glucose 1-phosphate <=> Diphosphate + UDP-glucose (R00289, EC 2.7.7.9). Catalysed by UTP--glucose-1-phosphate uridylyltransferase: RSJ17_04695, RSJ17_05490.
  D-Glucose 1-phosphate <=> D-Glucose 6-phosphate (R08639, EC 5.4.2.2). Catalysed by phosphoglucomutase: RSJ17_05320, RSJ17_21445.
  D-Glucose 6-phosphate <=> D-Fructose 6-phosphate (R00771, EC 5.3.1.9). Catalysed by glucose-6-phosphate isomerase: RSJ17_19725.
  Cellobiose => 6-Phospho-beta-D-glucosyl-(1,4)-D-glucose. Protein N(pi)-phospho-L-histidine + Cellobiose <=> Protein histidine + 6-Phospho-beta-D-glucosyl-(1,4)-D-glucose (R11172, EC 2.7.1.205). Catalysed by cellobiose PTS system EIIA component: RSJ17_13355; cellobiose PTS system EIIB component: RSJ17_13370; cellobiose PTS system EIIC component: RSJ17_13365.
  6-Phospho-beta-D-glucosyl-(1,4)-D-glucose => D-Glucose 6-phosphate + D-Glucose. 6-Phospho-beta-D-glucosyl-(1,4)-D-glucose + H2O <=> D-Glucose + D-Glucose 6-phosphate (R00839, EC 3.2.1.86). Catalysed by 6-phospho-beta-glucosidase: RSJ17_13360.

This pathway is Starch and sucrose metabolism - Clostridium argentinense.
KEGG pathway carg00500
Class: Metabolism > Carbohydrate metabolism
